Pathway: Fatty acid elongation - Babesia bigemina
KEGG pathway bbig00062
Organism: Babesia bigemina (Eukaryotes > Protists > Alveolates > Apicomplexans)
Projected from a reference pathway through KEGG orthologs, so not all of it need apply to this organism.
Only part of this genome's gene assignments is listed here.
Class: Metabolism > Lipid metabolism

Reactions:
- Very-long-chain (3R)-3-hydroxyacyl-CoA => Very-long-chain trans-2,3-dehydroacyl-CoA. Very-long-chain (3R)-3-hydroxyacyl-CoA <=> Very-long-chain trans-2,3-dehydroacyl-CoA + H2O (R10827, EC 4.2.1.134). Catalysed by very-long-chain (3R)-3-hydroxyacyl-CoA dehydratase: BBBOND_0307750.
- Very-long-chain trans-2,3-dehydroacyl-CoA => Long-chain acyl-CoA. Very-long-chain acyl-CoA + NADP+ <=> Very-long-chain trans-2,3-dehydroacyl-CoA + NADPH + H+ (R10828, EC 1.3.1.93). Catalysed by very-long-chain enoyl-CoA reductase: BBBOND_0303300.
